Lelliottia_amnigena_S34_bc34_testmultiplegenomes (TheMEMOLab/SalmonMicrobialGenomeAtlas_SMGA): Glycerophospholipid metabolism
Organism: Lelliottia amnigena
5 reactions and 5 genes.
The model file names no subsystems; reactions are grouped by the subsystem or pathway that their identifiers have in BiGG, VMH, KEGG or MetaCyc, so a group may be only a fragment of its pathway.

1. sn Glycero 3 phosphocholine glycerophosphohydrolase, EC 3.1.4.2, 3.1.4.46
   H2O + Sn-Glycero-3-phosphocholine => H+ + Glycerol 3-phosphate + Choline  (cytosol)
   Genes: Lelliottia_amnigena_S34_bc34__testmultiplegenomes.RAST.CDS.4411

2. sn Glycerol 3 phosphate NAD plus 2 oxidoreductase, EC 1.1.1.8, 1.1.1.94
   Nicotinamide adenine dinucleotide + Glycerol 3-phosphate <=> H+ + Nicotinamide adenine dinucleotide - reduced + Dihydroxyacetone phosphate  (cytosol)
   Genes: Lelliottia_amnigena_S34_bc34__testmultiplegenomes.RAST.CDS.4987

3. sn Glycerol 3 phosphate NADP plus 2 oxidoreductase, EC 1.1.1.94
   Nicotinamide adenine dinucleotide phosphate + Glycerol 3-phosphate <=> H+ + Nicotinamide adenine dinucleotide phosphate - reduced + Dihydroxyacetone phosphate  (cytosol)
   Genes: Lelliottia_amnigena_S34_bc34__testmultiplegenomes.RAST.CDS.4987

4. sn Glycerol 3 phosphate acceptor 2 oxidoreductase, EC 1.1.5.3, 1.1.99.5
   H+ + Flavin adenine dinucleotide oxidized + Glycerol 3-phosphate <=> Flavin adenine dinucleotide reduced + Dihydroxyacetone phosphate  (cytosol)
   Genes: Lelliottia_amnigena_S34_bc34__testmultiplegenomes.RAST.CDS.2952 or Lelliottia_amnigena_S34_bc34__testmultiplegenomes.RAST.CDS.2953 or Lelliottia_amnigena_S34_bc34__testmultiplegenomes.RAST.CDS.4382

5. sn Glycero 3 phosphoethanolamine glycerophosphohydrolase, EC 3.1.4.2, 3.1.4.46
   H2O + Sn-Glycero-3-phosphoethanolamine => H+ + Glycerol 3-phosphate + Ethanolamine  (cytosol)
   Genes: Lelliottia_amnigena_S34_bc34__testmultiplegenomes.RAST.CDS.4411

Genes: Lelliottia_amnigena_S34_bc34__testmultiplegenomes.RAST.CDS.4987, Lelliottia_amnigena_S34_bc34__testmultiplegenomes.RAST.CDS.2952, Lelliottia_amnigena_S34_bc34__testmultiplegenomes.RAST.CDS.2953, Lelliottia_amnigena_S34_bc34__testmultiplegenomes.RAST.CDS.4382, Lelliottia_amnigena_S34_bc34__testmultiplegenomes.RAST.CDS.4411